Glycolysis in Candidatus Cryosericum septentrionale

Class: Carbohydrate degradation. Proteins placed by automatic annotation (unreviewed entries).

Sub-pathway: D-glyceraldehyde 3-phosphate and glycerone phosphate from D-glucose
Step 2 of 4: glucose-6-phosphate isomerase (EC 5.3.1.9). Genes: pgi (SMC1_00300, A0A398DZT0)
  alpha-D-glucose 6-phosphate = beta-D-fructose 6-phosphate [RHEA:11816]
Step 3 of 4: 6-phosphofructokinase (EC 2.7.1.11). Genes: SMC1_03235 (A0A398E392)
  beta-D-fructose 6-phosphate + ATP = beta-D-fructose 1,6-bisphosphate + ADP + H(+) [RHEA:16109]
Step 4 of 4: fructose-bisphosphate aldolase (EC 4.1.2.13). Genes: SMC1_08175 (A0A398DKK2)
  beta-D-fructose 1,6-bisphosphate = D-glyceraldehyde 3-phosphate + dihydroxyacetone phosphate [RHEA:14729]

Sub-pathway: D-glyceraldehyde 3-phosphate from glycerone phosphate
Step 1 of 1: triose-phosphate isomerase (EC 5.3.1.1). Genes: tpiA (SMC1_04575, A0A398E020)
  D-glyceraldehyde 3-phosphate = dihydroxyacetone phosphate [RHEA:18585]

Sub-pathway: pyruvate from D-glyceraldehyde 3-phosphate
Step 3 of 5: phosphoglycerate mutase (2,3-diphosphoglycerate-dependent) (EC 5.4.2.11); phosphoglycerate mutase (2,3-diphosphoglycerate-independent) (EC 5.4.2.12). Genes: gpmA (SMC1_07285, A0A398DMC2)
  (2R)-2-phosphoglycerate = (2R)-3-phosphoglycerate [RHEA:15901]
Step 4 of 5: phosphopyruvate hydratase (EC 4.2.1.11). Genes: eno (SMC1_08045, A0A398DVL4)
  (2R)-2-phosphoglycerate = phosphoenolpyruvate + H2O [RHEA:10164]
Step 5 of 5: pyruvate kinase (EC 2.7.1.40). Genes: SMC1_02285 (A0A398E131)
  pyruvate + ATP = phosphoenolpyruvate + ADP + H(+) [RHEA:18157]

Not placed at a step:
Other members. Genes: SMC1_07440 (A0A398DKV0), SMC1_00055 (A0A398E209)
